UDP-alpha-D-xylose biosynthesis in Spirosoma arboris

Class: Nucleotide-sugar biosynthesis. Proteins placed by automatic annotation (unreviewed entries).

Other members. Genes: GO755_23345 (A0A7K1SHC4)
